chorismate biosynthesis from 3-dehydroquinate

Organism: Anacardium occidentale
Source: CashewCyc enzyme list, placed on PMN pathways by enzyme name (computationally predicted pathway/genome database)

Reactions in order:
1. 3-dehydroquinate => H2O + 3-dehydroshikimate (EC 4.2.1.10; 3-DEHYDROQUINATE-DEHYDRATASE-RXN)
   enzyme: 3-dehydroquinate dehydratase, encoded by Anaoc.0008s0587, Anaoc.0603s0026, Anaoc.0004s0058, Anaoc.0008s0833
2. H+ + 3-dehydroshikimate + NADPH => shikimate + NADP+ (EC 1.1.1.25; SHIKIMATE-5-DEHYDROGENASE-RXN)
   enzyme: shikimate dehydrogenase, encoded by Anaoc.0008s0834, Anaoc.0008s0587, Anaoc.0603s0026, Anaoc.0004s0058, Anaoc.0008s0833, Anaoc.0005s1571, Anaoc.0005s1570
3. shikimate + ATP => H+ + shikimate 3-phosphate + ADP (EC 2.7.1.71; SHIKIMATE-KINASE-RXN)
   enzyme: shikimate kinase, encoded by Anaoc.1352s0001, Anaoc.0017s0959, Anaoc.0017s0973, Anaoc.0017s0955, Anaoc.0017s0965, Anaoc.0017s0976, Anaoc.0017s0922, Anaoc.0017s0925, Anaoc.0012s0160, Anaoc.0682s0001, Anaoc.0001s1212, Anaoc.0022s0001, Anaoc.0023s0010, Anaoc.0023s0038
4. shikimate 3-phosphate + phosphoenolpyruvate => 5-enolpyruvoyl-shikimate 3-phosphate + phosphate (EC 2.5.1.19; 2.5.1.19-RXN)
   enzyme: 3-phosphoshikimate 1-carboxyvinyltransferase, encoded by Anaoc.0006s1933, Anaoc.0002s2164
5. 5-enolpyruvoyl-shikimate 3-phosphate => phosphate + chorismate (EC 4.2.3.5; CHORISMATE-SYNTHASE-RXN)
   enzyme: chorismate synthase, encoded by Anaoc.0016s1245

Genes (24): Anaoc.0008s0587, Anaoc.0603s0026, Anaoc.0004s0058, Anaoc.0008s0833, Anaoc.0008s0834, Anaoc.0005s1571, Anaoc.0005s1570, Anaoc.1352s0001, Anaoc.0017s0959, Anaoc.0017s0973, Anaoc.0017s0955, Anaoc.0017s0965, Anaoc.0017s0976, Anaoc.0017s0922, Anaoc.0017s0925, Anaoc.0012s0160, Anaoc.0682s0001, Anaoc.0001s1212, Anaoc.0022s0001, Anaoc.0023s0010, Anaoc.0023s0038, Anaoc.0006s1933, Anaoc.0002s2164, Anaoc.0016s1245

Identifier: PWY-6163
Pathway class: Chorismate Biosynthesis
Part of: chorismate biosynthesis I
Linked pathways: 3-dehydroquinate -> 3-dehydroquinate biosynthesis I
Evidence in the reference record: experimental

Summary (from the reference record of this pathway):
Background In this pathway chorismate is synthesized from 3-dehydroquinate. The pathway is found in prokaryotes (both bacteria and archaea) and several eukaryotes, including ascomycete fungi, apicomplexans, plants and algae [PMID 16963634]. However, it's starting point, 3-dehydroquinate, can be synthesized in different routes. In most microorganisms it is synthesized from D-erythrose 4-phosphate (see 3-dehydroquinate biosynthesis I), but the methanogens of the Euryarchaeota phylum utilize an alternative route [PMID 15182204] (see 3-dehydroquinate biosynthesis II (archaea)). Chorismate is an intermediate in the synthesis of the three aromatic amino acids: L-phenylalanine, L-tyrosine and L-tryptophan. These amino acids serve as substrates in other pathways for secondary metabolites such as alkaloids, flavonoids, lignin, coumarin, indole derivatives and other phenolic compounds [PMID 22296303]. Shikimate is an important intermediate in the chorismate biosynthetic pathway. It was first isolated from Japanese star anise. Shikimate is used for the production of some antiviral drugs used to halt the spread of the flu virus, but as a biosynthetic intermediate, it is usually not found in high concentrations in organisms. Shikimate can be easily harvested from the needles of several species of pine trees, and biosynthetic pathways in Escherichia coli have been enhanced to obtain sufficient amounts of the metabolite for commercial use. About this Pathway 3-deoxy-d-arabino-heptulosonate 7-phosphate synthase (DAHP synthase) catalyzes the condensation of phosphoenolpyruvate and D-erythrose 4-phosphate to form 3-deoxy-D-arabino-heptulosonate 7-phosphate (DAHP). It is a crucial enzyme that controls flux through the chorismate pathway in plants [PMID 22296303]. Three different isoforms of the enzyme encoded by aroF, aroG and aroH are expressed in Escherichia coli and these enzymes are subject to feedback inhibition by the aromatic amino acids produced [PMID 4884590]. 3-dehydroquinate synthase catalyzes the transformation of DAHP to 3-dehydroquinate (DHQ). While this reaction requires NAD as a cofactor, there is no net use of NAD as the reaction regenerates it. 3-dehydroquinate dehydratase hydrolyzes DHQ to 3-dehydroshikimate which is subsequently reduced to shikimate by shikimate dehydrogenase. Shikimate kinase catalyzes the fifth reaction in chorismate biosynthesis. The kinase forms a complex with the bifunctional DAHP synthase-chorismate mutase enzyme. The complex may serve as a regulatory unit [PMID 170268]. 5-enolpyruvoylshikimate-3-phosphate synthase catalyzes the penultimate step in chorismate biosynthesis. The synthase is activated by ammonium ions and exhibits allosteric behavior. Glyphosate (N-phosphonomethyl glycine) acts as a competitive inhibitor with respect to PEP and as a partial uncompetitive inhibitor with respect to shikimate 3-P [PMID 3111378, 7744055, 7589547]. Chorismate synthase acts in the shikimate pathway. It catalyses the conversion of 5-enolpyruvylshikimate 3-phosphate into chorismate, the key branch-point intermediate in aromatic biosynthesis.
